Carbohydrate-active enzymes of one genome, by CAZy family (locus or protein name [GenBank protein]).
Glycoside Hydrolases (GH) in 10 proteins; GlycosylTransferases (GT) in 31 proteins; Carbohydrate Esterases (CE) in 1 proteins; Carbohydrate-Binding Modules (CBM) in 6 proteins

GH3 (1): Hbor_33610 [ADQ68885.1]
GH13 (1): Hbor_26440 [ADQ68196.1]
GH15 (1): Hbor_26450 [ADQ68197.1]
GH15+GH15 (1): Hbor_14970 [ADQ67071.1]
GH26 (1): Hbor_02670 [ADQ65877.1]
GH77 (1): Hbor_15290 [ADQ67101.1]
GT2 (15): Hbor_24380 [ADQ67996.1]; Hbor_02690 [ADQ65879.1]; Hbor_16080 [ADQ67178.1]; Hbor_17050 [ADQ67273.1]; Hbor_17060 [ADQ67274.1]; Hbor_17200 [ADQ67288.1]; Hbor_17210 [ADQ67289.1]; Hbor_24190 [ADQ67977.1]; Hbor_25120 [ADQ68066.1]; Hbor_31440 [ADQ68679.1]; Hbor_31550 [ADQ68690.1]; Hbor_36200 [ADQ69326.1]; Hbor_36240 [ADQ69330.1]; Hbor_17120 [ADQ67280.1]; Hbor_36110 [ADQ69317.1]
GT4 (12): Hbor_23930 [ADQ67952.1]; Hbor_17130 [ADQ67281.1]; Hbor_18930 [ADQ67460.1]; Hbor_20720 [ADQ67638.1]; Hbor_31570 [ADQ68692.1]; Hbor_31590 [ADQ68694.1]; Hbor_31600 [ADQ68695.1]; Hbor_36140 [ADQ69320.1]; Hbor_17140 [ADQ67282.1]; Hbor_17190 [ADQ67287.1]; Hbor_29830 [ADQ68521.1]; Hbor_36680 [ADQ69374.1]
GT66 (1): Hbor_17000 [ADQ67268.1]
GT75 (1): Hbor_15070 [ADQ67080.1]
GT81 (1): Hbor_24530 [ADQ68011.1]
GTnc (1): Hbor_31560 [ADQ68691.1]
CE14 (1): Hbor_33480 [ADQ68872.1]
CBM5 (1): Hbor_39950 [ADQ69309.1]
CBM5+GH18 (4): Hbor_35560 [ADQ69076.1]; Hbor_35570 [ADQ69077.1]; Hbor_35580 [ADQ69078.1]; Hbor_35590 [ADQ69079.1]
CBM50 (1): Hbor_38640 [ADQ69178.1]

Together, these records describe Halogeometricum borinquense DSM 11551.